Phenylalanine metabolism - Paenibacillus glycanilyticus DQ-1
KEGG pathway pgly00360
Organism: Paenibacillus glycanilyticus DQ-1
Derived from the reference map by orthology, which does not show that the pathway is active here.
Only part of this genome's gene assignments is listed here.
Class: Metabolism > Amino acid metabolism

Reactions:
* Phenylpyruvate <=> L-Phenylalanine. L-Phenylalanine + 2-Oxoglutarate <=> Phenylpyruvate + L-Glutamate (R00694, EC 2.6.1.9). Catalysed by histidinol-phosphate aminotransferase: hisC (ACR9FF_11915), hisC (ACR9FF_28545).
* L-Phenylalanine => 2-Phenylacetamide. L-Phenylalanine + Oxygen <=> 2-Phenylacetamide + CO2 (R00698, EC 1.11.1.21). Catalysed by catalase-peroxidase: katG (ACR9FF_08320).
